Glycine, serine, alanine, and threonine metabolism in Idiomarina loihiensis L2TR
Subsystem of EMBL GEMs Idiomarina loihiensis L2TR, a genome-scale metabolic model of Idiomarina loihiensis L2TR. It holds 3 reactions and 3 genes.
The model file names no subsystems; reactions are grouped by the subsystem or pathway that their identifiers have in BiGG, VMH, KEGG or MetaCyc, so a group may be only a fragment of its pathway.

reaction | equation | compartment | EC | gene rule | PMID
Glycine C acetyltransferase  irreversible | L-2-Amino-3-oxobutanoate + Coenzyme A -> Acetyl-CoA + Glycine | cytosol | 2.3.1.37 | IL_RS01365 | -
L-allo-Threonine Aldolase | L-Allo-threonine -> Acetaldehyde + Glycine | cytosol | 4.1.2.5 | ltaE or glyA | -
Threonine aldolase | L-Threonine -> Acetaldehyde + Glycine | cytosol | 4.1.2.5 | ltaE or glyA | -